5-methoxycarbonylmethyl-2-thiouridine-tRNA biosynthesis in Trema orientale

Class: tRNA modification. Proteins placed by automatic annotation (unreviewed entries).

Member: molybdopterin synthase sulfurtransferase (EC 2.8.1.11); molybdopterin-synthase adenylyltransferase (EC 2.7.7.80). Genes: MOCS3 (TorRG33x02_122370, A0A2P5F287)
  [molybdopterin-synthase sulfur-carrier protein]-C-terminal Gly-Gly-AMP + S-sulfanyl-L-cysteinyl-[cysteine desulfurase] + AH2 = [molybdopterin-synthase sulfur-carrier protein]-C-terminal-Gly-aminoethanethioate + L-cysteinyl-[cysteine desulfurase] + A + AMP + 2 H(+) [RHEA:48612]
  [molybdopterin-synthase sulfur-carrier protein]-C-terminal Gly-Gly + ATP + H(+) = [molybdopterin-synthase sulfur-carrier protein]-C-terminal Gly-Gly-AMP + diphosphate [RHEA:43616]
Member: tRNA carboxymethyluridine synthase (EC 2.3.1.311). Genes: TorRG33x02_189510 (A0A2P5EID7)
  uridine(34) in tRNA + acetyl-CoA + S-adenosyl-L-methionine + H2O = 5-(carboxymethyl)uridine(34) in tRNA + 5'-deoxyadenosine + L-methionine + CoA + 2 H(+) [RHEA:61020]
Other members. Genes: TorRG33x02_357540 (A0A2P5A4S8), TorRG33x02_279630 (A0A2P5CMN1), TorRG33x02_190290 (A0A2P5EI29), TorRG33x02_172890 (A0A2P5EN56), NCS6 (TorRG33x02_168300, A0A2P5EP35), TorRG33x02_164120 (A0A2P5EQP7), TorRG33x02_128090 (A0A2P5F157), TorRG33x02_071150 (A0A2P5FGY8)
